NAD(+) biosynthesis in Bartonella bovis 91-4

Class: Cofactor biosynthesis. Proteins placed by automatic annotation (unreviewed entries).

Sub-pathway: nicotinate D-ribonucleotide from nicotinate
Step 1 of 1: nicotinate phosphoribosyltransferase (EC 6.3.4.21). Genes: pncB (BBbe_00770, N6VP21)
  5-phospho-alpha-D-ribose 1-diphosphate + nicotinate + ATP + H2O = nicotinate beta-D-ribonucleotide + ADP + phosphate + diphosphate [RHEA:36163]

Sub-pathway: deamido-NAD(+) from nicotinate D-ribonucleotide
Step 1 of 1: nicotinate-nucleotide adenylyltransferase (EC 2.7.7.18). Genes: nadD (BBbe_02970, N6VLS1)
  nicotinate beta-D-ribonucleotide + ATP + H(+) = deamido-NAD(+) + diphosphate [RHEA:22860]

Sub-pathway: NAD(+) from deamido-NAD(+) (L-Gln route)
Step 1 of 1: NAD(+) synthase (glutamine-hydrolyzing) (EC 6.3.5.1). Genes: nadE (BBbe_05640, N6UQ50)
  deamido-NAD(+) + L-glutamine + ATP + H2O = L-glutamate + AMP + diphosphate + NAD(+) + H(+) [RHEA:24384]
